A KEGG organism pathway
Organism: Bengtsoniella intestinalis (Prokaryotes > Bacteria > Clostridia > Bengtsoniella)
Projected from a reference pathway through KEGG orthologs, so not all of it need apply to this organism.
Only part of this genome's gene assignments is listed here.

Reactions
- Chloroacetic acid => Glycolate. Chloroacetic acid + H2O <=> Glycolate + Hydrochloric acid (R05287, EC 3.8.1.2). Catalysed by 2-haloacid dehalogenase: RFF05_12770.

Name of this pathway: Chloroalkane and chloroalkene degradation - Bengtsoniella intestinalis
KEGG pathway bie00625
Class: Metabolism > Xenobiotics biodegradation and metabolism
